# Multi-process regulation > phosphatidylinositol and inositol phosphate system > biosynthesis > inositol phosphate kinase activities > inositol pentakisphosphate kinase (IPK1)

Organism: Pisum sativum
Source: MapMan bin assignment (PLAZA 5.0)

Genes assigned to this bin (2):
- Psat5g016160
- Psat6g009400

Identifier: 27.5.1.5.1
Parent bin: Multi-process regulation > phosphatidylinositol and inositol phosphate system > biosynthesis > inositol phosphate kinase activities
